# Lipid metabolism > fatty acid biosynthesis > plastidial fatty acid synthase (ptFAS) system > ketoacyl-ACP synthase (ptKAS) activities > ketoacyl-ACP synthase III

Organism: Chenopodium quinoa
Source: MapMan bin assignment (PLAZA 5.0)

Genes assigned to this bin (4):
LOC110704616, LOC110732746, LOC110733002, LOC110734252

Identifier: 5.1.4.2.3
Parent bin: Lipid metabolism > fatty acid biosynthesis > plastidial fatty acid synthase (ptFAS) system > ketoacyl-ACP synthase (ptKAS) activities
